Dimethylallyl diphosphate biosynthesis in Rehaibacterium terrae

Class: Isoprenoid biosynthesis. Proteins placed by automatic annotation (unreviewed entries).

Sub-pathway: dimethylallyl diphosphate from (2E)-4-hydroxy-3-methylbutenyl diphosphate
Step 1 of 1: 4-hydroxy-3-methylbut-2-enyl diphosphate reductase (EC 1.17.7.4). Genes: ispH (HNQ58_001503, A0A7W7Y001)
  dimethylallyl diphosphate + 2 oxidized [2Fe-2S]-[ferredoxin] + H2O = (2E)-4-hydroxy-3-methylbut-2-enyl diphosphate + 2 reduced [2Fe-2S]-[ferredoxin] + 2 H(+) [RHEA:24825]
  isopentenyl diphosphate + 2 oxidized [2Fe-2S]-[ferredoxin] + H2O = (2E)-4-hydroxy-3-methylbut-2-enyl diphosphate + 2 reduced [2Fe-2S]-[ferredoxin] + 2 H(+) [RHEA:24488]
